Sulfur metabolism in Drosophila grimshawi

Class: Energy metabolism. Proteins placed by automatic annotation (unreviewed entries).

Other members. Genes: Dgri\GH17659 (Dgri_GH17659, B4JX09)
